EMBL GEMs Actinomadura rifamycini DSM 43936: Tyrosine metabolism
Organism: Actinomadura rifamycini DSM 43936
8 reactions and 9 genes.
The model file names no subsystems; reactions are grouped by the subsystem or pathway that their identifiers have in BiGG, VMH, KEGG or MetaCyc, so a group may be only a fragment of its pathway.

1. 4 Hydroxyphenylpyruvateoxygen oxidoreductase (34HPPOR), EC 1.13.11.27
   3-(4-Hydroxyphenyl)pyruvate + O2 => CO2 + Homogentisate  (cytosol)
   Genes: WP_051300579.1

2. Homogentisateoxygen 1 2 oxidoreductase  decyclizing (HGNTOR), EC 1.13.11.5
   O2 + Homogentisate => H+ + 4 Maleylacetoacetate  (cytosol)
   Genes: WP_026402693.1

3. Maleylacetoacetate isomerase (MACACI), EC 5.2.1.2
   4 Maleylacetoacetate => 4 Fumarylacetoacetate  (cytosol)

4. Fumarylacetoacetase (FUMAC), EC 3.7.1.2
   H2O + 4 Fumarylacetoacetate => Acetoacetate + Fumarate + H+  (cytosol)
   Genes: WP_026404483.1 or WP_026404821.1

5. 4 carboxy 2 hydroxymuconate 6 semialdehyde dehydrogenase (4C2HM6SADH), EC 1.2.1.60
   H2O + Nicotinamide adenine dinucleotide + 2-Hydroxy-5-carboxymethylmuconate-Semialdehyde => 2 H+ + Nicotinamide adenine dinucleotide - reduced + 5-Carboxymethyl-2-hydroxymuconate  (cytosol)

6. 5 carboxymethyl 2 hydroxymuconate delta isomerase (5CM2HMUDI), EC 5.3.3.10
   5-Carboxymethyl-2-hydroxymuconate => 5-Carboxy-2-oxohept-3-enedioate  (cytosol)

7. 2-hydroxyhepta-2,4-diene-1,7-dioate isomerase (HHDDI)
   2-Hydroxyhepta-2-4-dienedioate <=> 2-Oxohept-3-ene-1,7-dioate  (cytosol)
   Genes: WP_026402316.1 or WP_026402423.1 or WP_026403850.1

8. 2-oxo-hept-3-ene-1,7-dioate hydratase (OHEDH), EC 4.2.1.-
   H2O + 2-Oxohept-3-ene-1,7-dioate => 2,4-Dihydroxyhept-2-enedioate  (cytosol)
   Genes: WP_026401650.1 or WP_034517686.1

Genes: WP_051300579.1, WP_026404483.1, WP_026404821.1, WP_026402693.1, WP_026402316.1, WP_026402423.1, WP_026403850.1, WP_026401650.1, WP_034517686.1